Organism: Arthrobacter terricola. Proteins placed by automatic annotation (unreviewed entries).

Member: beta-ketoacyl-[acyl-carrier-protein] synthase III (EC 2.3.1.180). Genes: fabH (E1809_12930, A0A4R5KHM5), fabH (E1809_11230, A0A4R5KJC2)
  malonyl-[ACP] + acetyl-CoA + H(+) = 3-oxobutanoyl-[ACP] + CO2 + CoA [RHEA:12080]
Member: beta-ketoacyl-[acyl-carrier-protein] synthase I (EC 2.3.1.41); beta-ketoacyl-[acyl-carrier-protein] synthase II (EC 2.3.1.179). Genes: fabF (E1809_11240, A0A4R5KL52)
  a fatty acyl-[ACP] + malonyl-[ACP] + H(+) = a 3-oxoacyl-[ACP] + holo-[ACP] + CO2 [RHEA:22836]
  (9Z)-hexadecenoyl-[ACP] + malonyl-[ACP] + H(+) = 3-oxo-(11Z)-octadecenoyl-[ACP] + holo-[ACP] + CO2 [RHEA:55040]
Other members. Genes: acpP (E1809_11235, A0A4V2ZT39)

Pathway: fatty acid biosynthesis (lipid metabolism) in Arthrobacter terricola.
